Organism: Pontibacillus marinus BH030004 = DSM 16465. Proteins placed by automatic annotation (unreviewed entries).

Sub-pathway: NH(3) and pyruvate from L-alanine
Step 1 of 1: alanine dehydrogenase (EC 1.4.1.1). Genes: N783_02900 (A0A0A5FRY1)
  L-alanine + NAD(+) + H2O = pyruvate + NH4(+) + NADH + H(+) [RHEA:18405]

Pathway: L-alanine degradation via dehydrogenase pathway (amino-acid degradation) in Pontibacillus marinus BH030004 = DSM 16465.
